N-acetylneuraminate degradation in Jiangella rhizosphaerae

Class: Amino-sugar metabolism. Proteins placed by automatic annotation (unreviewed entries).

Sub-pathway: D-fructose 6-phosphate from N-acetylneuraminate
Step 3 of 5: N-acylglucosamine-6-phosphate 2-epimerase (EC 5.1.3.9). Genes: DY240_31060 (A0A418KFW0), DY240_16110 (A0A418KP04)
  an N-acyl-D-glucosamine 6-phosphate = an N-acyl-D-mannosamine 6-phosphate [RHEA:23932]
